Peptidoglycan biosynthesis in Geosporobacter subterraneus DSM 17957

Class: Cell wall biogenesis. Proteins placed by automatic annotation (unreviewed entries).

Member: D-alanine--D-alanine ligase (EC 6.3.2.4). Genes: ddl (SAMN02745975_02689, A0A1M6LJ68)
  2 D-alanine + ATP = D-alanyl-D-alanine + ADP + phosphate + H(+) [RHEA:11224]
Member: UDP-N-acetylmuramate dehydrogenase (EC 1.3.1.98). Genes: murB (SAMN02745975_02100, A0A1M6JC48)
  UDP-N-acetyl-alpha-D-muramate + NADP(+) = UDP-N-acetyl-3-O-(1-carboxyvinyl)-alpha-D-glucosamine + NADPH + H(+) [RHEA:12248]
Member: glutamate racemase (EC 5.1.1.3). Genes: murI (SAMN02745975_01114, A0A1M6FW81)
  L-glutamate = D-glutamate [RHEA:12813]
Member: UDP-N-acetylmuramoyl-L-alanine--D-glutamate ligase (EC 6.3.2.9). Genes: murD (SAMN02745975_01376, A0A1M6GVY8)
  UDP-N-acetyl-alpha-D-muramoyl-L-alanine + D-glutamate + ATP = UDP-N-acetyl-alpha-D-muramoyl-L-alanyl-D-glutamate + ADP + phosphate + H(+) [RHEA:16429]
Member: UDP-N-acetylglucosamine 1-carboxyvinyltransferase (EC 2.5.1.7). Genes: murA (SAMN02745975_00220, A0A1M6CIS6), murA (SAMN02745975_01373, A0A1M6GVQ4), murA (SAMN02745975_02407, A0A1M6KG78)
  phosphoenolpyruvate + UDP-N-acetyl-alpha-D-glucosamine = UDP-N-acetyl-3-O-(1-carboxyvinyl)-alpha-D-glucosamine + phosphate [RHEA:18681]
Member: UDP-N-acetylmuramate--L-alanine ligase (EC 6.3.2.8). Genes: murC (SAMN02745975_01002, A0A1M6FGV6)
  UDP-N-acetyl-alpha-D-muramate + L-alanine + ATP = UDP-N-acetyl-alpha-D-muramoyl-L-alanine + ADP + phosphate + H(+) [RHEA:23372]
Member: UDP-N-acetylmuramoyl-L-alanyl-D-glutamate--2,6-diaminopimelate ligase (EC 6.3.2.13). Genes: murE (SAMN02745975_01379, A0A1M6GWA8)
  UDP-N-acetyl-alpha-D-muramoyl-L-alanyl-D-glutamate + meso-2,6-diaminopimelate + ATP = UDP-N-acetyl-alpha-D-muramoyl-L-alanyl-gamma-D-glutamyl-meso-2,6-diaminopimelate + ADP + phosphate + H(+) [RHEA:23676]
Member: peptidoglycan glycosyltransferase (EC 2.4.99.28). Genes: rodA (SAMN02745975_00106, A0A1M6BZW0), SAMN02745975_01429 (A0A1M6H3Q1), SAMN02745975_01786 (A0A1M6IAM5), rodA (SAMN02745975_03171, A0A1M6N225)
  [GlcNAc-(1->4)-Mur2Ac(oyl-L-Ala-gamma-D-Glu-L-Lys-D-Ala-D-Ala)](n)-di-trans,octa-cis-undecaprenyl diphosphate + beta-D-GlcNAc-(1->4)-Mur2Ac(oyl-L-Ala-gamma-D-Glu-L-Lys-D-Ala-D-Ala)-di-trans,octa-cis-undecaprenyl diphosphate = [GlcNAc-(1->4)-Mur2Ac(oyl-L-Ala-gamma-D-Glu-L-Lys-D-Ala-D-Ala)](n+1)-di-trans,octa-cis-undecaprenyl diphosphate + di-trans,octa-cis-undecaprenyl diphosphate + H(+) [RHEA:23708]
Member: UDP-N-acetylmuramoyl-tripeptide--D-alanyl-D-alanine ligase (EC 6.3.2.10). Genes: murF (SAMN02745975_01378, A0A1M6GWA5)
  D-alanyl-D-alanine + UDP-N-acetyl-alpha-D-muramoyl-L-alanyl-gamma-D-glutamyl-meso-2,6-diaminopimelate + ATP = UDP-N-acetyl-alpha-D-muramoyl-L-alanyl-gamma-D-glutamyl-meso-2,6-diaminopimeloyl-D-alanyl-D-alanine + ADP + phosphate + H(+) [RHEA:28374]
Member: phospho-N-acetylmuramoyl-pentapeptide-transferase (EC 2.7.8.13). Genes: mraY (SAMN02745975_01377, A0A1M6GW19)
  UDP-N-acetyl-alpha-D-muramoyl-L-alanyl-gamma-D-glutamyl-meso-2,6-diaminopimeloyl-D-alanyl-D-alanine + di-trans,octa-cis-undecaprenyl phosphate = di-trans,octa-cis-undecaprenyl diphospho-N-acetyl-alpha-D-muramoyl-L-alanyl-D-glutamyl-meso-2,6-diaminopimeloyl-D-alanyl-D-alanine + UMP [RHEA:28386]
Member: undecaprenyldiphospho-muramoylpentapeptide beta-N-acetylglucosaminyltransferase (EC 2.4.1.227). Genes: murG (SAMN02745975_01374, A0A1M6GVX9)
  di-trans,octa-cis-undecaprenyl diphospho-N-acetyl-alpha-D-muramoyl-L-alanyl-D-glutamyl-meso-2,6-diaminopimeloyl-D-alanyl-D-alanine + UDP-N-acetyl-alpha-D-glucosamine = di-trans,octa-cis-undecaprenyl diphospho-[N-acetyl-alpha-D-glucosaminyl-(1->4)]-N-acetyl-alpha-D-muramoyl-L-alanyl-D-glutamyl-meso-2,6-diaminopimeloyl-D-alanyl-D-alanine + UDP + H(+) [RHEA:31227]
Other members. Genes: SAMN02745975_00015 (A0A1M6BQ91), SAMN02745975_00172 (A0A1M6C5Y4), SAMN02745975_00183 (A0A1M6C710), amj (SAMN02745975_01039, A0A1M6FP75), SAMN02745975_01546 (A0A1M6HGX3), SAMN02745975_02063 (A0A1M6J6T8), SAMN02745975_02651 (A0A1M6LE06), SAMN02745975_03885 (A0A1M6QN43)
